# A6I062
Organism: Rattus norvegicus (translated from human by orthology)
Evidence: text mining, prediction, high-throughput screens or automatic expansion of pathway diagrams; not curated as such by hand
Identifier: A6I062

Text-mined or predicted regulation:
Transcription factors without a cited paper, each regulates transcription of A6I062: Egr1, Esr1, Tfap2c [PAZAR, DoRothEA confidence D]